Lipopolysaccharide biosynthesis in Simiduia agarivorans SA1 = DSM 21679

Class: Bacterial outer membrane biogenesis. Proteins placed by automatic annotation (unreviewed entries).

Member: 3-deoxy-8-phosphooctulonate synthase (EC 2.5.1.55). Genes: kdsA (M5M_04945, K4KGT3)
  D-arabinose 5-phosphate + phosphoenolpyruvate + H2O = 3-deoxy-alpha-D-manno-2-octulosonate-8-phosphate + phosphate [RHEA:14053]
Member: 3-deoxy-manno-octulosonate cytidylyltransferase (EC 2.7.7.38). Genes: kdsB (M5M_01450, K4KU65)
  3-deoxy-alpha-D-manno-oct-2-ulosonate + CTP = CMP-3-deoxy-beta-D-manno-octulosonate + diphosphate [RHEA:23448]
Member: Kdo2-lipid IVA acyltransferase (EC 2.3.1.241). Genes: lpxL (M5M_05255, K4KGY5)
  an alpha-Kdo-(2->4)-alpha-Kdo-(2->6)-lipid IVA + a fatty acyl-[ACP] = an alpha-Kdo-(2->4)-alpha-Kdo-(2->6)-(acyl)-lipid IVA + holo-[ACP] [RHEA:69396]
